Organism: Enterocloster clostridioformis. Proteins placed by automatic annotation (unreviewed entries).

Sub-pathway: CDP-diacylglycerol from sn-glycerol 3-phosphate
Step 3 of 3: phosphatidate cytidylyltransferase (EC 2.7.7.41). Genes: cdsA (NCTC11224_05374, A0A174PAH3)
  a 1,2-diacyl-sn-glycero-3-phosphate + CTP + H(+) = a CDP-1,2-diacyl-sn-glycerol + diphosphate [RHEA:16229]

Pathway: CDP-diacylglycerol biosynthesis (phospholipid metabolism) in Enterocloster clostridioformis.
